Organism: Medicago truncatula
Source: MapMan bin assignment (PLAZA 5.0)

Genes assigned to this bin (9):
Medtr6g033065, Medtr1g063900, Medtr3g081150, Medtr4g094860, Medtr3g026360, Medtr4g050580, Medtr1g094650, Medtr2g086780, Medtr3g437080

MapMan bin: Protein homeostasis > ubiquitin-proteasome system > ubiquitin-fold protein deconjugation > ubiquitin deconjugation > OTU deubiquitinase activities > deubiquitinase (OTU6-12)
Identifier: 19.2.3.1.2.5
Parent bin: Protein homeostasis > ubiquitin-proteasome system > ubiquitin-fold protein deconjugation > ubiquitin deconjugation > OTU deubiquitinase activities
